A KEGG organism pathway
Organism: Medicago truncatula (barrel medic) (Eukaryotes > Plants > Eudicots > Pea family)
Projected from a reference pathway through KEGG orthologs, so not all of it need apply to this organism.

Reaction sequence 1 (genes listed for only part of it):
1) Glycine + NAD+ => ADP-5-ethyl-4-methylthiazole-2-carboxylate. NAD+ + Glycine + [Protein]-L-cysteine <=> ADP-5-ethyl-4-methylthiazole-2-carboxylate + Nicotinamide + [Protein]-dehydroalanine + 3 H2O (R10685, EC 2.4.2.60). Catalysed by cysteine-dependent adenosine diphosphate thiazole synthase: 11446281, 25485243.
2) ADP-5-ethyl-4-methylthiazole-2-carboxylate => 2-(2-Carboxy-4-methylthiazol-5-yl)ethyl phosphate. Reaction R10711. No gene is listed for this step.
3) New starting compound: Aminoimidazole ribotide => 4-Amino-2-methyl-5-(phosphooxymethyl)pyrimidine. Aminoimidazole ribotide + S-Adenosyl-L-methionine <=> 4-Amino-2-methyl-5-(phosphooxymethyl)pyrimidine + 5'-Deoxyadenosine + L-Methionine + Formate + CO (R03472, EC 4.1.99.17). Catalysed by phosphomethylpyrimidine synthase: 25490814.
4) 4-Amino-2-methyl-5-(phosphooxymethyl)pyrimidine => 4-Amino-5-hydroxymethyl-2-methylpyrimidine diphosphate. ATP + 4-Amino-2-methyl-5-(phosphooxymethyl)pyrimidine <=> ADP + 4-Amino-5-hydroxymethyl-2-methylpyrimidine diphosphate (R04509, EC 2.7.4.7). Catalysed by hydroxymethylpyrimidine kinase / phosphomethylpyrimidine kinase / thiamine-phosphate diphosphorylase: 11424195.
5) 4-Amino-5-hydroxymethyl-2-methylpyrimidine diphosphate + 2-(2-Carboxy-4-methylthiazol-5-yl)ethyl phosphate => Thiamin monophosphate. 4-Amino-5-hydroxymethyl-2-methylpyrimidine diphosphate + 2-(2-Carboxy-4-methylthiazol-5-yl)ethyl phosphate <=> Thiamin monophosphate + Diphosphate + CO2 (R10712, EC 2.5.1.3). Catalysed by hydroxymethylpyrimidine kinase / phosphomethylpyrimidine kinase / thiamine-phosphate diphosphorylase: 11424195.
6) Thiamin monophosphate => Thiamine. Thiamin monophosphate + H2O <=> Thiamine + Orthophosphate (R02135, EC 3.1.3.100). Catalysed by ribosome biogenesis GTPase / thiamine phosphate phosphatase: 11429085; thiamine phosphate phosphatase / amino-HMP aminohydrolase: 11405594.
7) Thiamine => Thiamin diphosphate. ATP + Thiamine <=> AMP + Thiamin diphosphate (R00619, EC 2.7.6.2). Catalysed by thiamine pyrophosphokinase: 11431566.

Reaction sequence 2:
1) 5-(2-Hydroxyethyl)-4-methylthiazole => 4-Methyl-5-(2-phosphooxyethyl)thiazole. ATP + 5-(2-Hydroxyethyl)-4-methylthiazole <=> ADP + 4-Methyl-5-(2-phosphooxyethyl)thiazole (R04448, EC 2.7.1.50). Catalysed by hydroxyethylthiazole kinase: 25483061, 25483081.
2) New starting compound: 4-Amino-5-hydroxymethyl-2-methylpyrimidine => 4-Amino-2-methyl-5-(phosphooxymethyl)pyrimidine. ATP + 4-Amino-5-hydroxymethyl-2-methylpyrimidine <=> ADP + 4-Amino-2-methyl-5-(phosphooxymethyl)pyrimidine (R03471, EC 2.7.1.49). Catalysed by hydroxymethylpyrimidine kinase / phosphomethylpyrimidine kinase / thiamine-phosphate diphosphorylase: 11424195.
3) 4-Amino-2-methyl-5-(phosphooxymethyl)pyrimidine => 4-Amino-5-hydroxymethyl-2-methylpyrimidine diphosphate. Reaction R04509 (11424195), as in step 4 of reaction sequence 1.
4) 4-Amino-5-hydroxymethyl-2-methylpyrimidine diphosphate + 4-Methyl-5-(2-phosphooxyethyl)thiazole => Thiamin monophosphate. 4-Amino-5-hydroxymethyl-2-methylpyrimidine diphosphate + 4-Methyl-5-(2-phosphooxyethyl)thiazole <=> Diphosphate + Thiamin monophosphate (R03223, EC 2.5.1.3). Catalysed by hydroxymethylpyrimidine kinase / phosphomethylpyrimidine kinase / thiamine-phosphate diphosphorylase: 11424195.

Further reactions:
- Thiamin diphosphate => Thiamin monophosphate. Thiamin diphosphate + H2O <=> Thiamin monophosphate + Orthophosphate (R00615, EC 3.6.1.15, 3.6.1.-). Catalysed by nucleoside-triphosphatase: 11411926; ribosome biogenesis GTPase / thiamine phosphate phosphatase: 11429085.
- Thiamin diphosphate => Thiamin triphosphate. Thiamin diphosphate + ADP <=> Thiamin triphosphate + AMP (R11319, EC 2.7.4.3). Catalysed by adenylate kinase: 11407139, 11429873, 11432926, 120576796, 25484059, 25488395.
- N-Formyl-4-amino-5-aminomethyl-2-methylpyrimidine => 4-Amino-5-aminomethyl-2-methylpyrimidine. N-Formyl-4-amino-5-aminomethyl-2-methylpyrimidine + H2O <=> 4-Amino-5-aminomethyl-2-methylpyrimidine + Formate (R11313, EC 3.5.1.-). Catalysed by formylaminopyrimidine deformylase / aminopyrimidine aminohydrolase: 11414699.
- 4-Amino-5-aminomethyl-2-methylpyrimidine => 4-Amino-5-hydroxymethyl-2-methylpyrimidine. 4-Amino-5-aminomethyl-2-methylpyrimidine + H2O <=> 4-Amino-5-hydroxymethyl-2-methylpyrimidine + Ammonia (R09993, EC 3.5.99.-). Catalysed by formylaminopyrimidine deformylase / aminopyrimidine aminohydrolase: 11414699; thiamine phosphate phosphatase / amino-HMP aminohydrolase: 11405594.
- D-Glyceraldehyde 3-phosphate + Pyruvate => 1-Deoxy-D-xylulose 5-phosphate. Pyruvate + D-Glyceraldehyde 3-phosphate <=> 1-Deoxy-D-xylulose 5-phosphate + CO2 (R05636, EC 2.2.1.7). Catalysed by 1-deoxy-D-xylulose-5-phosphate synthase: 11405342, 11432476, 11438335, 11441515, 25501402.
- [Enzyme]-cysteine + L-Cysteine => [Enzyme]-S-sulfanylcysteine. [Enzyme]-cysteine + L-Cysteine <=> [Enzyme]-S-sulfanylcysteine + L-Alanine (R07460, EC 2.8.1.7). Catalysed by cysteine desulfurase: 11419692.

This pathway is Thiamine metabolism - Medicago truncatula (barrel medic).
KEGG pathway mtr00730
Class: Metabolism > Metabolism of cofactors and vitamins

Modules complete in this genome:
- Thiamine biosynthesis, plants, AIR (+ NAD+) => TMP/thiamine/TPP (M00897)
- Thiamine salvage pathway, HMP/HET => TMP (M00899)
